Organism: Legionella quinlivanii. Proteins placed by automatic annotation (unreviewed entries).

Sub-pathway: acetoacetate and fumarate from L-phenylalanine
Step 1 of 6: phenylalanine 4-monooxygenase (EC 1.14.16.1). Genes: Lqui_0269 (A0A0W0Y305)
  (6R)-L-erythro-5,6,7,8-tetrahydrobiopterin + L-phenylalanine + O2 = (4aS,6R)-4a-hydroxy-L-erythro-5,6,7,8-tetrahydrobiopterin + L-tyrosine [RHEA:20273]

Pathway: L-phenylalanine degradation (amino-acid degradation) in Legionella quinlivanii.
